Glycerol degradation via glycerol kinase pathway in Corynebacterium jeikeium K411

Class: Polyol metabolism. Proteins placed by automatic annotation (unreviewed entries).

Sub-pathway: sn-glycerol 3-phosphate from glycerol
Step 1 of 1: glycerol kinase (EC 2.7.1.30). Genes: glpK (jk1671, Q4JTK9)
  glycerol + ATP = sn-glycerol 3-phosphate + ADP + H(+) [RHEA:21644]
